Organism: Gossypium hirsutum
Source: MapMan bin assignment (PLAZA 5.0)

Component SF3A1 (2):
Gohir.A03G110200, Gohir.D02G134800

Component SF3A2 (2):
Gohir.A09G144600, Gohir.D09G140400

Component SF3A3 (4):
Gohir.A11G232300, Gohir.D11G243500, Gohir.A09G184300, Gohir.D09G179100

MapMan bin: RNA processing > pre-mRNA splicing > U2-type-intron-specific major spliceosome > U2 small nuclear ribonucleoprotein particle (snRNP) > splicing factor 3A complex
Identifier: 16.2.1.2.3
Parent bin: RNA processing > pre-mRNA splicing > U2-type-intron-specific major spliceosome > U2 small nuclear ribonucleoprotein particle (snRNP)
Child terms with annotated genes: RNA processing > pre-mRNA splicing > U2-type-intron-specific major spliceosome > U2 small nuclear ribonucleoprotein particle (snRNP) > splicing factor 3A complex > component SF3A1 (2); RNA processing > pre-mRNA splicing > U2-type-intron-specific major spliceosome > U2 small nuclear ribonucleoprotein particle (snRNP) > splicing factor 3A complex > component SF3A2 (2); RNA processing > pre-mRNA splicing > U2-type-intron-specific major spliceosome > U2 small nuclear ribonucleoprotein particle (snRNP) > splicing factor 3A complex > component SF3A3 (4)
